Glycogen biosynthesis in Eimeria necatrix

Class: Glycan biosynthesis. Proteins placed by automatic annotation (unreviewed entries).

Other members. Genes: ENH_00053300 (U6MII0)
